Chlorophyll a biosynthesis I

Organism: Cucumis sativus
Source: Plant Reactome R-CSA-1119412

Inferred computationally, by protein orthology, from the curated rice pathway; names of forms and residue numbers follow that pathway's proteins.

Part of: Cofactor biosyntheses

Steps:

Step 1: chlorophyllide a+phytyl-PP->chlorophyll a+diphosphate
chlorophyllide a + phytyl-PP -> chlorophyll a + PPi
Compartment: plastid stroma
Enzyme or catalyst: LOC101212175, chlorophyll synthetase activity (EC 2.5.1.62)
Where:
  phytyl-PP = (E)-3,7,11,15-tetramethylhexadec-2-en-1-yl diphosphate

Members (1): LOC101212175